16S rRNA modification in Melioribacter roseus P3M-2

Genome GCF_000279145.1 (Other_Bacteria); 10 of 16 orthologous groups present.

- RsmA, 16S rRNA A1518 and A1519 N6-dimethyltransferase RsmA/KsgA/DIM1 (COG0030; EC 2.1.1.182): MROS_RS10655 (WP_014856727.1, 265 aa)
- RsmB, 16S rRNA C967 or C1407 C5-methylase, RsmB/RsmF family (COG0144; EC 2.1.1.176): MROS_RS08955 (WP_226990941.1, 448 aa), MROS_RS15025 (WP_014856060.1, 476 aa)
- RsmD, 16S rRNA G966 N2-methylase RsmD (COG0742; EC 2.1.1.171): MROS_RS07550 (WP_014856134.1, 182 aa)
- RsmE, 16S rRNA U1498 N3-methylase RsmE (COG1385; EC 2.1.1.193): MROS_RS12650 (WP_014857120.1, 238 aa)
- RsmG, 16S rRNA G527 N7-methylase RsmG (COG0357; EC 2.1.1.170): MROS_RS05185 (WP_014855679.1, 226 aa)
- RmsH, 16S rRNA C1402 N4-methylase RsmH (COG0275; EC 2.1.1.199): MROS_RS01685 (WP_041355707.1, 306 aa)
- RsmI, 16S rRNA C1402 (ribose-2'-O) methylase RsmI (COG0313; EC 2.1.1.198): MROS_RS06085 (WP_014855851.1, 225 aa), MROS_RS14185 (WP_014857418.1, 236 aa)
- RimM, 16S rRNA maturation factor RimM (COG0806): MROS_RS01410 (WP_157867277.1, 172 aa)
- RsuA, 16S rRNA U516 or 23S rRNA U2605 pseudouridylate synthase RsuA (COG1187; EC 5.4.99.19): MROS_RS02420 (WP_014855141.1, 192 aa), MROS_RS13110 (WP_226990956.1, 237 aa)
- YbeY, 16S rRNA maturation RNase YbeY (COG0319): MROS_RS13085 (WP_014857206.1, 145 aa)
Not found in this genome: RsmC (COG2813), IMP4 (COG2136), Nop10 (COG2260), Tsr3 (COG2042), GAR1 (COG3277), RlmE (COG0293)
